A KEGG organism pathway
Organism: Turicibacter sanguinis (Prokaryotes > Bacteria > other Bacillota > Turicibacter)
Genes are placed on KEGG's reference pathway by orthology. The organism may not use every step.

Interactions and regulation (reference wiring, genes placed by orthology):
- Orthophosphate is linked to HLK68_03490 [phoR] (relation type not given).
- HLK68_03490 [phoR] activates HLK68_03495 [phoB1] by phosphorylation.
- HLK68_03495 [phoB1] induces expression of HLK68_13930 [ALP].
- Bacitracin is linked to the complex of HLK68_02645 [braE] + HLK68_02650 [braD] (relation type not given).
- HLK68_07325 [nisK] activates HLK68_07320 [nisR]/HLK68_11375 [nisR] by phosphorylation.
- HLK68_07320 [nisR]/HLK68_11375 [nisR] induces expression of HLK68_07325 [nisK] and HLK68_07320 [nisR]/HLK68_11375 [nisR].
- HLK68_12480 [malR] induces expression of HLK68_03640 [ME2].
- HLK68_07925 [agrC] activates HLK68_07930 [agrA] by phosphorylation.
- HLK68_02405 [yesM]/HLK68_02625 [yesM]/HLK68_10145 [yesM] activates HLK68_02410 [yesN]/HLK68_02620 [yesN] by phosphorylation.
- HLK68_02645 [braE] activates HLK68_02655 [braS].
- HLK68_02655 [braS] activates HLK68_02660 [braR] by phosphorylation.
- HLK68_02660 [braR] induces expression of HLK68_02650 [braD] and HLK68_02645 [braE].

Genes:
- HLK68_03490: two-component sensor histidine kinase [K07636; EC 2.7.13.3]
- HLK68_03495: response regulator transcription factor [K07658]
- HLK68_13930: alkaline phosphatase [K01077; EC 3.1.3.1]
- HLK68_03485: phosphate ABC transporter substrate-binding protein [K02040]
- dnaA (HLK68_05100): chromosomal replication initiator protein DnaA [K02313]
- HLK68_02645: ABC transporter permease [K19084]
- HLK68_02650: ABC transporter ATP-binding protein [K19083]
- HLK68_02655: sensor histidine kinase [K19081; EC 2.7.13.3]
- HLK68_02660: response regulator transcription factor [K19082]
- HLK68_03645: M15 family metallopeptidase [K07260; EC 3.4.17.14]
- HLK68_04160: M15 family metallopeptidase [K07260; EC 3.4.17.14]
- HLK68_04695: M15 family metallopeptidase [K07260; EC 3.4.17.14]
- HLK68_14385: M15 family metallopeptidase [K07260; EC 3.4.17.14]
- HLK68_07325: HAMP domain-containing histidine kinase [K20487; EC 2.7.13.3]
- HLK68_07320: response regulator transcription factor [K20488]
- HLK68_11375: response regulator transcription factor [K20488]
- spo0A (HLK68_11780): sporulation transcription factor Spo0A [K07699]
- HLK68_12480: response regulator [K11615]
- HLK68_03640: NAD-dependent malic enzyme [K00027; EC 1.1.1.38]
- HLK68_07915: accessory regulator AgrB [K07813]
- HLK68_07925: GHKL domain-containing protein [K07706; EC 2.7.13.3]
- HLK68_07930: response regulator transcription factor [K07707]
- glnA (HLK68_03670): type I glutamate--ammonia ligase [K01915; EC 6.3.1.2]
- HLK68_03125: prepilin-type N-terminal cleavage/methylation domain-containing protein [K02650]
- HLK68_13625: Crp/Fnr family transcriptional regulator [K10914]
- HLK68_02405: histidine kinase [K07718; EC 2.7.13.3]
- HLK68_02625: two-component sensor histidine kinase [K07718; EC 2.7.13.3]
- HLK68_10145: histidine kinase [K07718; EC 2.7.13.3]
- HLK68_02410: response regulator transcription factor [K07720]
- HLK68_02620: response regulator transcription factor [K07720]
- HLK68_00765: pectin methylesterase [K01051; EC 3.1.1.11]

The pathway described above: Two-component system - Turicibacter sanguinis
KEGG pathway tsg02020
Class: Environmental Information Processing > Signal transduction
